Organism: Agromyces aureus AR33, genome GCF_001660485.1 (Actinomycetota); 8 of 27 orthologous groups of one pathway present.

- GspE, Type II secretion system/type IV pilus assembly ATPase GspE/PulE/PilB (COG2804): ATC03_RS15495 (WP_067882379.1, 556 aa)
- GspF, Type II secretion system/type IV pilus membrane platform protein GspF/PulF/PilC (COG1459): ATC03_RS15485 (WP_084003550.1, 411 aa)
- GspL, Type II secretion system/type IV pilus alignment protein GspL/PulL/PilM (COG4972): ATC03_RS15455 (WP_067878988.1, 351 aa)
- GspO, Type II secretion system/type IV prepilin peptidase GspO/PulO/PilD (COG1989): ATC03_RS01800 (WP_084003189.1, 239 aa), ATC03_RS15460 (WP_227820123.1, 293 aa)
- PilO, Type II secretion system/type IV pilus alignment protein PilO (COG3167): ATC03_RS15445 (WP_152030982.1, 272 aa)
- PilT, Type IV pilus retraction ATPase PilT/PilU (COG2805): ATC03_RS15490 (WP_084003551.1, 474 aa)
- PilV, Type IV pilus minor pilin/pseudopilin PilV (COG4967): ATC03_RS15475 (WP_067878996.1, 499 aa)
- PilW, Type IV pilus minor pilin/pseudopilin PilW (COG4966): ATC03_RS15470 (WP_067878993.1, 240 aa)
Not found in this genome: EpsS (COG6003), FimT (COG4970), GspC (COG3031), GspD (COG1450), GspM (COG3166), GspN (COG6001), GspO (COG2165), GspS (COG6002), ComE (COG4796), PulJ (COG4795), FimV (COG3170), PilA (COG4969), PilE (COG4968), PilF (COG3063), PilJ (COG6004), PilX (COG4726), PilY1 (COG3419), PilX2 (COG6006), PilY2 (COG6005)

Pathway or system: Type II secretion/Type IV pili.
